# Mannose type O-glycan biosynthesis - Piliocolobus tephrosceles (Ugandan red Colobus)
KEGG pathway pteh00515
Organism: Piliocolobus tephrosceles (Ugandan red Colobus) (Eukaryotes > Animals > Mammals > Primates)
Genes are placed on KEGG's reference pathway by orthology. The organism may not use every step.
Class: Metabolism > Glycan biosynthesis and metabolism

[O-glycan biosynthesis, mannose type (core M3) (module M00872, complete in this genome)]
Step 1: Dolichyl phosphate D-mannose + [Protein]-L-serine => (Man)1 (Ser/Thr)1. Dolichyl phosphate D-mannose + [Protein]-L-serine <=> Dolichyl phosphate + G13027 (R07620, EC 2.4.1.109). Catalysed by dolichyl-phosphate-mannose-protein mannosyltransferase: POMT2 (111521459), 111545824.
Step 2: (Man)1 (Ser/Thr)1 => (GlcNAc)1 (Man)1 (Ser/Thr)1. UDP-N-acetyl-D-glucosamine + G13027 <=> UDP + G13087 (R11407, EC 2.4.1.312). Catalysed by protein O-mannose beta-1,4-N-acetylglucosaminyltransferase: POMGNT2 (111555566).
Step 3: (GlcNAc)1 (Man)1 (Ser/Thr)1 => O-mannose core M3. G13087 + UDP-N-acetyl-D-galactosamine <=> O-mannose core M3 + UDP (R12292, EC 2.4.1.313). Catalysed by beta-1,3-N-acetylgalactosaminyltransferase 2: B3GALNT2 (111545245).
Step 4: O-mannose core M3 => Phospho-core M3. O-mannose core M3 + ATP <=> Phospho-core M3 + ADP (R12293, EC 2.7.1.183). Catalysed by glycoprotein-mannosyl O6-kinase: POMK (111544084).
Step 5: New starting compound: CTP + D-Ribitol 5-phosphate => CDP-ribitol. CTP + D-Ribitol 5-phosphate <=> Diphosphate + CDP-ribitol (R02921, EC 2.7.7.40). Catalysed by D-ribitol-5-phosphate cytidylyltransferase: CRPPA (111545024).
Step 6: CDP-ribitol + Phospho-core M3 => (GalNAc)1 (GlcNAc)1 (Man)1 (Rib-ol)1 (P)2 (Ser/Thr)1. Phospho-core M3 + CDP-ribitol <=> G13093 + CMP (R12294, EC 2.7.8.-). Catalysed by fukutin: FKTN (111536050).
Step 7: (GalNAc)1 (GlcNAc)1 (Man)1 (Rib-ol)1 (P)2 (Ser/Thr)1 => (GalNAc)1 (GlcNAc)1 (Man)1 (Rib-ol)2 (P)3 (Ser/Thr)1. G13093 + CDP-ribitol <=> G13094 + CMP (R12295, EC 2.7.8.-). Catalysed by fukutin-related protein: FKRP (111520146).
Step 8: (GalNAc)1 (GlcNAc)1 (Man)1 (Rib-ol)2 (P)3 (Ser/Thr)1 => (GalNAc)1 (GlcNAc)1 (Man)1 (Rib-ol)2 (Xyl)1 (P)3 (Ser/Thr)1. UDP-D-xylose + G13094 <=> UDP + G13095 (R12244, EC 2.4.2.61). Catalysed by alpha-dystroglycan beta1,4-xylosyltransferase: RXYLT1 (111551238).
Step 9: (GalNAc)1 (GlcNAc)1 (Man)1 (Rib-ol)2 (Xyl)1 (P)3 (Ser/Thr)1 => (GalNAc)1 (GlcA)1 (GlcNAc)1 (Man)1 (Rib-ol)2 (Xyl)1 (P)3 (Ser/Thr)1. G13095 + UDP-D-glucuronate <=> G13096 + UDP (R12296, EC 2.4.1.-). Catalysed by beta-1,4-glucuronyltransferase 1: B4GAT1 (111522268).
Step 10: (GalNAc)1 (GlcA)1 (GlcNAc)1 (Man)1 (Rib-ol)2 (Xyl)1 (P)3 (Ser/Thr)1 => (GalNAc)1 (GlcA)1 (GlcNAc)1 (Man)1 (Rib-ol)2 (Xyl)2 (P)3 (Ser/Thr)1. G13096 + UDP-D-xylose <=> G13097 + UDP (R12297, EC 2.4.2.-). Catalysed by glycosyltransferase-like protein LARGE: LARGE1 (111524225), LARGE2 (111544914).
Step 11: (GalNAc)1 (GlcA)1 (GlcNAc)1 (Man)1 (Rib-ol)2 (Xyl)2 (P)3 (Ser/Thr)1 => (GalNAc)1 (GlcA)2 (GlcNAc)1 (Man)1 (Rib-ol)2 (Xyl)2 (P)3 (Ser/Thr)1. G13097 + UDP-D-glucuronate <=> G13098 + UDP (R12298, EC 2.4.1.-). Catalysed by glycosyltransferase-like protein LARGE: LARGE1, LARGE2.

[Further reactions]
- (Man)1 (Ser/Thr)1 => (GlcNAc)1 (Man)1 (Ser/Thr)1. UDP-N-acetyl-D-glucosamine + G13027 <=> UDP + G13026 (R07619, EC 2.4.1.-). Catalysed by beta-1,2-N-acetylglucosaminyltransferase: POMGNT1 (111548779).
- (GlcNAc)1 (Man)1 (Ser/Thr)1 => (GlcNAc)2 (Man)1 (Ser/Thr)1. UDP-N-acetyl-D-glucosamine + G13026 <=> UDP + G13028 (R07621, EC 2.4.1.-). Catalysed by mannosyl alpha-1,6-glycoprotein beta-1,6-N-acetyl-glucosaminyltransferase, isozyme B: MGAT5B (111542550).

[Other genes on the map]
- B3GAT1 (111522093): galactosylgalactosylxylosylprotein 3-beta-glucuronosyltransferase 1 isoform X1 [K00735; EC 2.4.1.135]
- ST3GAL3 (111548733): CMP-N-acetylneuraminate-beta-1,4-galactoside alpha-2,3-sialyltransferase isoform X1 [K00781; EC 2.4.3.6]
- FUT9 (111538445): alpha-(1,3)-fucosyltransferase 9 [K03663; EC 2.4.1.152]
- FUT4 (111551623): galactoside alpha-1,3-fucosyltransferase 4 [K07632; EC 2.4.1.-]
- B4GALT1 (111529202): beta-1,4-galactosyltransferase 1 [K07966; EC 2.4.1.22, 2.4.1.90, 2.4.1.38, 2.4.1.-]
- B4GALT2 (111548740): beta-1,4-galactosyltransferase 2 [K07967; EC 2.4.1.22, 2.4.1.90, 2.4.1.38, 2.4.1.-]
- B4GALT3 (111543897): beta-1,4-galactosyltransferase 3 [K07968; EC 2.4.1.90, 2.4.1.38, 2.4.1.-]
- CHST10 (111542187): carbohydrate 3-sulfotransferase 10 [K09674; EC 2.8.2.-]
- B3GAT2 (111528416): galactosylgalactosylxylosylprotein 3-beta-glucuronosyltransferase 2 [K10157; EC 2.4.1.135]

[Modules complete in this genome]
- O-glycan biosynthesis, mannose type (core M3) (M00872)
